Organism: Taenia asiatica. Proteins placed by automatic annotation (unreviewed entries).

Sub-pathway: dUMP from dCTP (dUTP route)
Step 2 of 2: dUTP diphosphatase (EC 3.6.1.23). Genes: TASK_LOCUS6523 (A0A0R3W859)
  dUTP + H2O = dUMP + diphosphate + H(+) [RHEA:10248]

Pathway: dUMP biosynthesis (pyrimidine metabolism) in Taenia asiatica.
